Organism: Streptomyces qinglanensis. Proteins placed by automatic annotation (unreviewed entries).

Sub-pathway: GMP from XMP (L-Gln route)
Step 1 of 1: GMP synthase (glutamine-hydrolyzing) (EC 6.3.5.2). Genes: guaA (SAMN05421870_111165, A0A1H9VCM3)
  XMP + L-glutamine + ATP + H2O = GMP + L-glutamate + AMP + diphosphate + 2 H(+) [RHEA:11680]

Pathway: GMP biosynthesis (purine metabolism) in Streptomyces qinglanensis.
